# Os08g0556900
Organism: Oryza sativa Japonica Group

Receptors in cell-cell communication lists:
Os01g0878300: listed by PlantPhoneDB; from orthologs